Type III secretion system in Simkania negevensis Z

Genome GCF_000237205.1 (Chlamydiota); 11 of 37 orthologous groups present.

- LcrH, Type III secretion system chaperone LcrH/SycD/CesD/SicA/SscA/SscB, contains TPR repeats (COG6021): SNE_RS05790 (WP_013943430.1, 160 aa)
- SctJ, Type III secretion system inner ring protein YscJ/PrgK/MxiJ/HrcJ, SctJ family (COG4669): SNE_RS02010 (WP_013942637.1, 317 aa)
- SctL, Flagellar biosynthesis/Type III secretion system stator protein FliH/YscL/OrgB/HrpE, SctL family (COG1317): SNE_RS02000 (WP_013942635.1, 208 aa)
- SctN, Flagellar biosynthesis/Type III secretion system ATPase FliI/YscN/InvC/EscN, SctN family (COG1157): SNE_RS10210 (WP_013944344.1, 438 aa)
- SctQ, Flagellar biosynthesis/Type III secretion system protein FliN/YscQ/SpaO/HrcQ, SctQ family (COG1886): SNE_RS12440 (WP_013944348.1, 392 aa)
- SctR, Type III secretion system protein YscR/SpaP/EscR/HrcR, SctR family (COG4790): SNE_RS01995 (WP_013942634.1, 288 aa)
- SctV, Type III secretion system gate protein YscV/InvA/EscV/HrcV, SctV family (COG4789): SNE_RS09045 (WP_013944108.1, 708 aa)
- SctW, Type III secretion system gate keeper YopN/LcrE/InvE/HrpJ, SctW family (COG6017): SNE_RS09055 (WP_013944110.1, 395 aa)
- YopH, Type III secretion system effector, protein-tyrosine-phosphatase YopH (COG5599): SNE_RS01205 (WP_041418668.1, 321 aa), SNE_RS09070 (WP_013944113.1, 364 aa)
- YopM, Type III secretion system effector YopM, contains leucine-rich repeats (COG4886): SNE_RS02590 (WP_013942759.1, 216 aa), SNE_RS13365 (WP_013935005.1, 289 aa)
- YscB, Type III secretion system pore protein YscB, YscB/CesT family (COG6020): SNE_RS07460 (WP_041418927.1, 172 aa), SNE_RS09060 (WP_013944111.1, 154 aa)
Not found in this genome: FlgN (COG3418), MltE (COG0741), LcrQ (COG6030), SctA (COG6009), SctB (COG6010), SctD (COG6011), SctE (COG5613), SctF (COG6012), SctG (COG3126), SctI (COG6013), SctK (COG6014), SctO (COG6015), SctP (COG6016), SctS (COG4794), SctT (COG4791), SctU (COG4792), SycN (COG6023), TyeA (COG6024), YlqH (COG2257), YopE (COG6025), YopP (COG6026), YopR (COG6028), YopT (COG6029), YscE (COG6019), YscG (COG6018), YscX (COG6022)
